A KEGG organism pathway
Organism: Rhodococcus pyridinivorans SB3094 (Prokaryotes > Bacteria > Actinomycetota > Rhodococcus)
The steps and any description are KEGG's general ones. This genome's genes are matched to them by orthology.

## Reaction sequence 1
1. Acetyl-CoA + Oxaloacetate <=> Citrate. Citrate + CoA <=> Acetyl-CoA + H2O + Oxaloacetate (R00351, EC 2.3.3.1). Catalysed by citrate synthase: Y013_20600, gltA (Y013_20640).
2. Citrate <=> Isocitrate. Citrate <=> cis-Aconitate + H2O (R01325, EC 4.2.1.3). Catalysed by aconitate hydratase: Y013_02720, Y013_23605. Then: Isocitrate <=> cis-Aconitate + H2O (R01900, EC 4.2.1.3). Catalysed by aconitate hydratase: Y013_02720, Y013_23605. Alternatively: Citrate <=> Isocitrate (R01324, EC 4.2.1.3). Catalysed by aconitate hydratase: Y013_02720, Y013_23605.
3. Isocitrate => 2-Oxoglutarate. Isocitrate + NADP+ <=> Oxalosuccinate + NADPH + H+ (R01899, EC 1.1.1.42). Catalysed by isocitrate dehydrogenase: Y013_03200, Y013_08055. Then: Oxalosuccinate <=> 2-Oxoglutarate + CO2 (R00268, EC 1.1.1.42). Catalysed by isocitrate dehydrogenase: Y013_03200, Y013_08055. Alternatively: Isocitrate + NADP+ <=> 2-Oxoglutarate + CO2 + NADPH + H+ (R00267, EC 1.1.1.42). Catalysed by isocitrate dehydrogenase: Y013_03200, Y013_08055.
4. 2-Oxoglutarate + Enzyme N6-(lipoyl)lysine => [Dihydrolipoyllysine-residue succinyltransferase] S-succinyldihydrolipoyllysine. 2-Oxoglutarate + Thiamin diphosphate <=> 3-Carboxy-1-hydroxypropyl-ThPP + CO2 (R00621, EC 1.2.4.2). Catalysed by multifunctional 2-oxoglutarate metabolism enzyme: kgd (Y013_23100). Then: 3-Carboxy-1-hydroxypropyl-ThPP + Enzyme N6-(lipoyl)lysine <=> [Dihydrolipoyllysine-residue succinyltransferase] S-succinyldihydrolipoyllysine + Thiamin diphosphate (R03316, EC 1.2.4.2). Catalysed by multifunctional 2-oxoglutarate metabolism enzyme: kgd. Alternatively: 2-Oxoglutarate + Enzyme N6-(lipoyl)lysine <=> [Dihydrolipoyllysine-residue succinyltransferase] S-succinyldihydrolipoyllysine + CO2 (R01700, EC 1.2.4.2). Catalysed by multifunctional 2-oxoglutarate metabolism enzyme: kgd.
5. [Dihydrolipoyllysine-residue succinyltransferase] S-succinyldihydrolipoyllysine <=> Succinyl-CoA + Enzyme N6-(dihydrolipoyl)lysine. Succinyl-CoA + Enzyme N6-(dihydrolipoyl)lysine <=> CoA + [Dihydrolipoyllysine-residue succinyltransferase] S-succinyldihydrolipoyllysine (R02570, EC 2.3.1.61). Catalysed by multifunctional 2-oxoglutarate metabolism enzyme: kgd.
6. Enzyme N6-(dihydrolipoyl)lysine <=> Enzyme N6-(lipoyl)lysine. Enzyme N6-(dihydrolipoyl)lysine + NAD+ <=> Enzyme N6-(lipoyl)lysine + NADH + H+ (R07618, EC 1.8.1.4). Catalysed by dihydrolipoyl dehydrogenase: Y013_09850, Y013_12640, Y013_13970.
  Alternative to steps 4-5: 2-Oxoglutarate <=> Succinyl-CoA. 2 Reduced ferredoxin + Succinyl-CoA + CO2 + 2 H+ <=> 2 Oxidized ferredoxin + 2-Oxoglutarate + CoA (R01197, EC 1.2.7.11, 1.2.7.3). Catalysed by 2-oxoglutarate/2-oxoacid ferredoxin oxidoreductase subunit alpha: Y013_11835; 2-oxoglutarate/2-oxoacid ferredoxin oxidoreductase subunit beta: Y013_11830.
7. Succinyl-CoA <=> Succinate. ATP + Succinate + CoA <=> ADP + Orthophosphate + Succinyl-CoA (R00405, EC 6.2.1.5). Catalysed by succinyl-CoA synthetase alpha subunit: Y013_21145; succinyl-CoA synthetase beta subunit: Y013_21140. Alternatively: Succinyl-CoA + Acetate <=> Acetyl-CoA + Succinate (R10343, EC 2.8.3.18). Catalysed by succinyl-CoA:acetate CoA-transferase: Y013_00860.
8. Succinate <=> Fumarate. Quinone + Succinate <=> Hydroquinone + Fumarate (R02164, EC 1.3.5.1). Catalysed by succinate dehydrogenase flavoprotein subunit: sdhA (Y013_05560), Y013_08020; succinate dehydrogenase iron-sulfur subunit: Y013_05555, Y013_08025; succinate dehydrogenase cytochrome b subunit: Y013_08010; succinate dehydrogenase membrane anchor subunit: Y013_08015.
9. Fumarate <=> (S)-Malate. (S)-Malate <=> Fumarate + H2O (R01082, EC 4.2.1.2). Catalysed by fumarate hydratase, class I: Y013_22700; fumarate hydratase, class II: Y013_21900.
10. (S)-Malate => Oxaloacetate. (S)-Malate + Quinone <=> Oxaloacetate + Hydroquinone (R00361, EC 1.1.5.4). Catalysed by malate dehydrogenase (quinone): Y013_01225, Y013_03145.

## Reaction sequence 2
1. Pyruvate + Thiamin diphosphate => 2-(alpha-Hydroxyethyl)thiamine diphosphate. Pyruvate + Thiamin diphosphate <=> 2-(alpha-Hydroxyethyl)thiamine diphosphate + CO2 (R00014, EC 1.2.4.1). Catalysed by pyruvate dehydrogenase E1 component: Y013_06210.
2. 2-(alpha-Hydroxyethyl)thiamine diphosphate + Enzyme N6-(lipoyl)lysine <=> [Dihydrolipoyllysine-residue acetyltransferase] S-acetyldihydrolipoyllysine + Thiamin diphosphate (R03270, EC 1.2.4.1). Catalysed by pyruvate dehydrogenase E1 component: Y013_06210.
3. [Dihydrolipoyllysine-residue acetyltransferase] S-acetyldihydrolipoyllysine <=> Acetyl-CoA + Enzyme N6-(dihydrolipoyl)lysine. Acetyl-CoA + Enzyme N6-(dihydrolipoyl)lysine <=> CoA + [Dihydrolipoyllysine-residue acetyltransferase] S-acetyldihydrolipoyllysine (R02569, EC 2.3.1.12). Catalysed by pyruvate dehydrogenase E2 component (dihydrolipoyllysine-residue acetyltransferase): Y013_06045, Y013_12635.
  Alternative to steps 1-3: Pyruvate => Acetyl-CoA. Pyruvate + CoA + NAD+ <=> Acetyl-CoA + CO2 + NADH + H+ (R00209, EC 1.2.1.104). Catalysed by pyruvate dehydrogenase E1 component: Y013_06210; dihydrolipoyl dehydrogenase: Y013_09850, Y013_12640, Y013_13970; pyruvate dehydrogenase E2 component (dihydrolipoyllysine-residue acetyltransferase): Y013_06045, Y013_12635. Alternatively: 2 Reduced ferredoxin + Acetyl-CoA + CO2 + 2 H+ <=> 2 Oxidized ferredoxin + Pyruvate + CoA (R01196, EC 1.2.7.11). Catalysed by 2-oxoglutarate/2-oxoacid ferredoxin oxidoreductase subunit alpha: Y013_11835; 2-oxoglutarate/2-oxoacid ferredoxin oxidoreductase subunit beta: Y013_11830.
4. Enzyme N6-(dihydrolipoyl)lysine <=> Enzyme N6-(lipoyl)lysine. Reaction R07618 (Y013_09850, Y013_12640, Y013_13970), as in step 6 of reaction sequence 1.

## Further reactions
  Oxaloacetate => Phosphoenolpyruvate. GTP + Oxaloacetate <=> GDP + Phosphoenolpyruvate + CO2 (R00431, EC 4.1.1.32). Catalysed by phosphoenolpyruvate carboxykinase (GTP): Y013_11615.
  Oxaloacetate => Phosphoenolpyruvate. ITP + Oxaloacetate <=> IDP + Phosphoenolpyruvate + CO2 (R00726, EC 4.1.1.32). Catalysed by phosphoenolpyruvate carboxykinase (GTP): Y013_11615.
  Pyruvate => Oxaloacetate. ATP + Pyruvate + HCO3- <=> ADP + Orthophosphate + Oxaloacetate (R00344, EC 6.4.1.1). Catalysed by pyruvate carboxylase: Y013_00905.

## Compounds on the reference map, across all species
Pyruvate; Acetyl-CoA; 2-Oxoglutarate; Oxaloacetate; Succinate; Thiamin diphosphate; Phosphoenolpyruvate; Succinyl-CoA; Fumarate; (S)-Malate; Citrate; Isocitrate; cis-Aconitate; 2-(alpha-Hydroxyethyl)thiamine diphosphate; Oxalosuccinate; 3-Carboxy-1-hydroxypropyl-ThPP; Enzyme N6-(lipoyl)lysine; Enzyme N6-(dihydrolipoyl)lysine; [Dihydrolipoyllysine-residue succinyltransferase] S-succinyldihydrolipoyllysine; [Dihydrolipoyllysine-residue acetyltransferase] S-acetyldihydrolipoyllysine

The pathway described above: Citrate cycle (TCA cycle) - Rhodococcus pyridinivorans SB3094
KEGG pathway rpy00020
Class: Metabolism > Carbohydrate metabolism

The citrate cycle (TCA cycle, Krebs cycle) is an important aerobic pathway for the final steps of the oxidation of carbohydrates and fatty acids. The cycle starts with acetyl-CoA, the activated form of acetate, derived from glycolysis and pyruvate oxidation for carbohydrates and from beta oxidation of fatty acids. The two-carbon acetyl group in acetyl-CoA is transferred to the four-carbon compound of oxaloacetate to form the six-carbon compound of citrate. In a series of reactions two carbons in citrate are oxidized to CO2 and the reaction pathway supplies NADH for use in the oxidative phosphorylation and other metabolic processes. The pathway also supplies important precursor metabolites including 2-oxoglutarate. At the end of the cycle the remaining four-carbon part is transformed back to oxaloacetate. According to the genome sequence data, many organisms seem to lack genes for the full cycle, but contain genes for specific segments.

## Modules complete in this genome
  Citrate cycle, first carbon oxidation, oxaloacetate => 2-oxoglutarate (M00010)
  Citrate cycle, second carbon oxidation, 2-oxoglutarate => oxaloacetate (M00011)
  Gluconeogenesis, oxaloacetate => fructose-6P (M00003)
  Citrate cycle (TCA cycle, Krebs cycle) (M00009)
  Pyruvate oxidation, pyruvate => acetyl-CoA (M00307)

## Related pathways
  Glycolysis / Gluconeogenesis; Ascorbate and aldarate metabolism; Fatty acid biosynthesis; Fatty acid elongation; Fatty acid degradation; Oxidative phosphorylation; Arginine biosynthesis; Alanine, aspartate and glutamate metabolism; Valine, leucine and isoleucine degradation; Tyrosine metabolism; D-Amino acid metabolism; Glyoxylate and dicarboxylate metabolism
